Fatty acid biosynthesis in [Clostridium] symbiosum WAL-14163

Class: Lipid metabolism. Proteins placed by automatic annotation (unreviewed entries).

Member: beta-ketoacyl-[acyl-carrier-protein] synthase III (EC 2.3.1.180); branched-chain beta-ketoacyl-[acyl-carrier-protein] synthase (EC 2.3.1.300). Genes: fabH (HMPREF9474_00732, E7GII9)
  malonyl-[ACP] + acetyl-CoA + H(+) = 3-oxobutanoyl-[ACP] + CO2 + CoA [RHEA:12080]
  2-methylpropanoyl-CoA + malonyl-[ACP] + H(+) = 4-methyl-3-oxopentanoyl-[ACP] + CO2 + CoA [RHEA:42268]
  3-methylbutanoyl-CoA + malonyl-[ACP] + H(+) = 5-methyl-3-oxohexanoyl-[ACP] + CO2 + CoA [RHEA:42272]
  (2S)-2-methylbutanoyl-CoA + malonyl-[ACP] + H(+) = (4S)-4-methyl-3-oxohexanoyl-[ACP] + CO2 + CoA [RHEA:42276]
Member: 3-oxoacyl-[acyl-carrier-protein] reductase (EC 1.1.1.100). Genes: HMPREF9474_00728 (E7GII5)
  a (3R)-hydroxyacyl-[ACP] + NADP(+) = a 3-oxoacyl-[ACP] + NADPH + H(+) [RHEA:17397]
Member: beta-ketoacyl-[acyl-carrier-protein] synthase I (EC 2.3.1.41); beta-ketoacyl-[acyl-carrier-protein] synthase II (EC 2.3.1.179). Genes: HMPREF9474_00727 (E7GII4)
  a fatty acyl-[ACP] + malonyl-[ACP] + H(+) = a 3-oxoacyl-[ACP] + holo-[ACP] + CO2 [RHEA:22836]
  (9Z)-hexadecenoyl-[ACP] + malonyl-[ACP] + H(+) = 3-oxo-(11Z)-octadecenoyl-[ACP] + holo-[ACP] + CO2 [RHEA:55040]
Other members. Genes: HMPREF9474_00726 (E7GII3), acpP (HMPREF9474_00731, E7GII8), acpP (HMPREF9474_01351, E7GKA6)
